MapMan bin: RNA processing > organelle machinery > RNA modification > C-to-U RNA editing > PPR-type RNA editing factor activities > RNA editing factor (SEL1/PDM1)
Species: Musa acuminata
Database: MapMan bin assignment (PLAZA 5.0)
Identifier: 16.11.3.3.4.39
Parent bin: RNA processing > organelle machinery > RNA modification > C-to-U RNA editing > PPR-type RNA editing factor activities

Genes assigned to this bin (1):
- Ma03_g04340
